EMBL GEMs Oerskovia turbata NRRL B 8019: Alanine and Aspartate Metabolism
Organism: Oerskovia turbata NRRL B 8019
5 reactions and 7 genes.
The model file names no subsystems; reactions are grouped by the subsystem or pathway that their identifiers have in BiGG, VMH, KEGG or MetaCyc, so a group may be only a fragment of its pathway.

1. Alanine racemase, EC 5.1.1.1
   L-Alanine <-> D-Alanine  (cytosol)
   Genes: WP_084690219.1

2. D-Amino acid dehydrogenase, EC 1.4.99.1
   D-Alanine + FAD + H2O -> FADH2 + Ammonium + Pyruvate  (cytosol)
   Genes: WP_051703219.1

3. L-alanine transaminase, EC 2.6.1.2
   2-Oxoglutarate + L-Alanine <-> L-Glutamate + Pyruvate  (cytosol)
   Genes: WP_036570318.1

4. Aspartate transaminase, EC 2.6.1.1
   2-Oxoglutarate + L-Aspartate <-> L-Glutamate + Oxaloacetate  (cytosol)
   Genes: WP_030151843.1 or WP_030152575.1 or WP_084690058.1

5. L-aspartate oxidase, EC 1.4.3.2
   L-Aspartate + H2O + O2 -> Hydrogen peroxide + Ammonium + Oxaloacetate  (cytosol)
   Genes: WP_084689654.1